Exchange and demand reactions in Pasteurella dagmatis
Subsystem of 754.3 (emmamglass/Bacterial_Pathogens_GENRE_Database), a genome-scale metabolic model of Pasteurella dagmatis. It holds 39 reactions.

Boundary reactions, extracellular, both ways: Ca2+; L-Histidine; Mn2+; Co3+; Glycerophosphoglycerol; Na+; Nitrite; TPP; K+; Mg; Dethiobiotin; H+; methymenaquinol 7; Phosphate; L-Alanine; L-Arginine; L-Asparagine; L-Aspartate; L-Cysteine; L-Glutamine; L-Glutamate; Glycine; L-Isoleucine; L-Leucine; L-Lysine; L-Methionine; L-Phenylalanine; L-Proline; L-Serine; L-Threonine; L-Tryptophan; L-Tyrosine; L-Valine; D-Glucose; Co2+; Fe2+; Cl-; Histidine.
Boundary reactions, cytosol, leaves the system: Biomass.